MapMan bin: Amino acid metabolism > degradation > branched-chain amino acid > leucine > hydroxymethylglutaryl-CoA lyase
Species: Brassica napus
Database: MapMan bin assignment (PLAZA 5.0)
Identifier: 4.2.7.5.2
Parent bin: Amino acid metabolism > degradation > branched-chain amino acid > leucine

Genes assigned to this bin (4):
- A03p26840
- A07p17890
- C03p32180
- C04p24580
